Araha.3495s0016 targets
Arabidopsis halleri, PlantRegMap

Method: promoter motif matches that lie in conserved elements or pass the FunTFBS conservation filter

Targets with a functional binding site (FunTFBS) (220):
Araha.0138s0005, Araha.0152s0003, Araha.0437s0010, Araha.0501s0003, Araha.0501s0004, Araha.0539s0005, Araha.0539s0006, Araha.0550s0023, Araha.0569s0005, Araha.0602s0020, Araha.0746s0004, Araha.0863s0004, Araha.10017s0004, Araha.10017s0006, Araha.1001s0003, Araha.10424s0001, Araha.10571s0003, Araha.1084s0034, Araha.1101s0008, Araha.11116s0001, Araha.11359s0003, Araha.11492s0014, Araha.11492s0015, Araha.11551s0012, Araha.1164s0006,
Araha.11825s0009, Araha.1197s0001, Araha.12231s0004, Araha.12428s0015, Araha.12445s0009, Araha.1252s0013, Araha.12575s0005, Araha.12619s0008, Araha.12632s0022, Araha.12798s0016, Araha.12821s0004, Araha.12913s0003, Araha.12913s0005, Araha.1323s0004, Araha.1323s0005, Araha.1325s0003, Araha.1325s0009, Araha.13412s0002, Araha.13428s0007, Araha.13532s0008, Araha.13660s0006, Araha.13804s0004, Araha.1407s0013, Araha.1407s0014, Araha.1412s0010,
Araha.1412s0011, Araha.1435s0004, Araha.14454s0001, Araha.14524s0001, Araha.14813s0013, Araha.14813s0016, Araha.1486s0002, Araha.15345s0004, Araha.15447s0003, Araha.15521s0005, Araha.15624s0009, Araha.15627s0006, Araha.15627s0028, Araha.15627s0029, Araha.1578s0005, Araha.1578s0013, Araha.1578s0014, Araha.1589s0003, Araha.1670s0004, Araha.16775s0004, Araha.16798s0001, Araha.16798s0002, Araha.17406s0001, Araha.17420s0010, Araha.17879s0005,
Araha.17879s0006, Araha.18004s0002, Araha.18004s0009, Araha.1807s0001, Araha.18278s0010, Araha.18696s0014, Araha.18696s0015, Araha.18741s0004, Araha.18756s0007, Araha.18865s0002, Araha.18894s0009, Araha.19031s0001, Araha.1918s0009, Araha.1918s0010, Araha.1918s0012, Araha.19277s0002, Araha.19868s0002, Araha.19926s0005, Araha.20457s0002, Araha.20492s0002, Araha.21266s0001, Araha.2135s0006, Araha.2152s0025, Araha.2152s0026, Araha.21693s0001,
Araha.22650s0003, Araha.22753s0002, Araha.2310s0013, Araha.23435s0001, Araha.23567s0004, Araha.24650s0007, Araha.2479s0001, Araha.25099s0006, Araha.2511s0001, Araha.25182s0008, Araha.25214s0003, Araha.2561s0001, Araha.25676s0013, Araha.25676s0014, Araha.2584s0005, Araha.2597s0010, Araha.2597s0011, Araha.26365s0007, Araha.2637s0001, Araha.2699s0024, Araha.27115s0001, Araha.2734s0004, Araha.2866s0001, Araha.2933s0005, Araha.29531s0007,
Araha.29546s0002, Araha.29546s0003, Araha.2989s0002, Araha.3034s0041, Araha.30759s0004, Araha.3093s0026, Araha.3093s0029, Araha.3147s0002, Araha.3147s0011, Araha.32335s0002, Araha.3284s0024, Araha.3398s0003, Araha.3398s0004, Araha.3403s0018, Araha.35185s0001, Araha.35247s0007, Araha.3550s0002, Araha.35519s0002, Araha.35580s0012, Araha.36294s0002, Araha.3696s0017, Araha.3772s0001, Araha.38036s0001, Araha.3842s0002, Araha.39991s0007,
Araha.4056s0010, Araha.4066s0001, Araha.4092s0026, Araha.4235s0005, Araha.4260s0006, Araha.4299s0004, Araha.4309s0001, Araha.4309s0002, Araha.4353s0001, Araha.43826s0002, Araha.4414s0009, Araha.44238s0001, Araha.4429s0004, Araha.4507s0012, Araha.4531s0013, Araha.4532s0004, Araha.4538s0016, Araha.4647s0019, Araha.4654s0001, Araha.4860s0005, Araha.4860s0011, Araha.4890s0002, Araha.4940s0006, Araha.4965s0008, Araha.4996s0012,
Araha.4996s0014, Araha.5004s0004, Araha.5154s0004, Araha.5421s0011, Araha.54322s0004, Araha.5526s0001, Araha.5540s0007, Araha.5787s0002, Araha.5787s0003, Araha.6196s0003, Araha.6236s0003, Araha.6257s0011, Araha.6343s0013, Araha.6365s0012, Araha.6424s0002, Araha.6604s0011, Araha.6616s0006, Araha.6699s0015, Araha.6729s0001, Araha.6900s0013, Araha.7020s0002, Araha.7024s0005, Araha.7206s0012, Araha.7208s0003, Araha.7223s0006,
Araha.7254s0006, Araha.7389s0004, Araha.7423s0006, Araha.7747s0009, Araha.7761s0005, Araha.7834s0009, Araha.8092s0005, Araha.8117s0006, Araha.8175s0020, Araha.8372s0003, Araha.8525s0001, Araha.8526s0006, Araha.8678s0002, Araha.8830s0004, Araha.9089s0002, Araha.9097s0004, Araha.9156s0002, Araha.9554s0005, Araha.9576s0004, Araha.9836s0011

Targets with a motif in a conserved element (323):
Araha.1826s0003, Araha.19538s0001, Araha.21295s0002, Araha.5389s0004, Araha.21617s0003, Araha.0796s0001, Araha.31503s0002, Araha.2050s0006, Araha.4353s0011, Araha.5509s0003, Araha.3224s0003, Araha.11100s0001, Araha.3868s0005, Araha.17452s0005, Araha.3802s0009, Araha.4834s0001, Araha.13532s0009, Araha.35673s0002, Araha.13143s0003, Araha.30365s0003, Araha.9776s0005, Araha.3067s0005, Araha.19901s0001, Araha.2719s0006, Araha.24952s0001,
Araha.6467s0006, Araha.23208s0005, Araha.8117s0004, Araha.7767s0019, Araha.8092s0028, Araha.19731s0001, Araha.26667s0007, Araha.18319s0004, Araha.15540s0004, Araha.39649s0001, Araha.31166s0001, Araha.14596s0003, Araha.14540s0009, Araha.2719s0002, Araha.6970s0012, Araha.60507s0006, Araha.2190s0005, Araha.10643s0021, Araha.0436s0003, Araha.16488s0003, Araha.13526s0007, Araha.6761s0009, Araha.3974s0004, Araha.6761s0006, Araha.2935s0003,
Araha.0650s0006, Araha.2099s0012, Araha.2119s0014, Araha.16550s0003, Araha.1644s0002, Araha.13804s0005, Araha.5579s0007, Araha.8534s0004, Araha.0138s0009, Araha.12255s0006, Araha.23747s0001, Araha.20259s0002, Araha.33615s0005, Araha.4531s0009, Araha.5667s0004, Araha.11737s0010, Araha.43717s0003, Araha.0443s0011, Araha.25299s0017, Araha.12666s0017, Araha.1514s0006, Araha.0879s0001, Araha.43914s0005, Araha.6605s0006, Araha.20765s0007,
Araha.1602s0008, Araha.9089s0005, Araha.5498s0024, Araha.0361s0006, Araha.2525s0001, Araha.2190s0007, Araha.12200s0001, Araha.7900s0001, Araha.28740s0002, Araha.10914s0002, Araha.3205s0020, Araha.32416s0002, Araha.1949s0009, Araha.9274s0008, Araha.7517s0012, Araha.3134s0009, Araha.7517s0013, Araha.0403s0011, Araha.3845s0008, Araha.1483s0004, Araha.31166s0004, Araha.6726s0006, Araha.30679s0001, Araha.0034s0002, Araha.15608s0004,
Araha.3284s0018, Araha.11753s0004, Araha.11735s0005, Araha.18948s0002, Araha.24635s0005, Araha.14080s0001, Araha.10539s0005, Araha.10643s0022, Araha.0579s0003, Araha.1306s0001, Araha.3975s0012, Araha.3845s0009, Araha.3224s0013, Araha.11735s0004, Araha.13692s0004, Araha.24158s0009, Araha.13360s0003, Araha.37601s0008, Araha.3205s0026, Araha.4414s0015, Araha.33356s0003, Araha.43003s0001, Araha.17006s0011, Araha.0661s0005, Araha.12985s0006,
Araha.9447s0001, Araha.4439s0003, Araha.10572s0006, Araha.3284s0017, Araha.5271s0004, Araha.2699s0001, Araha.14240s0003, Araha.43210s0002, Araha.6605s0007, Araha.18704s0001, Araha.2423s0003, Araha.8117s0003, Araha.12817s0002, Araha.5540s0010, Araha.9061s0003, Araha.15447s0005, Araha.18939s0005, Araha.30828s0001, Araha.9554s0002, Araha.3284s0007, Araha.49879s0004, Araha.10072s0003, Araha.0403s0009, Araha.38479s0001, Araha.37462s0001,
Araha.3451s0015, Araha.10415s0019, Araha.10896s0006, Araha.15811s0003, Araha.14511s0003, Araha.11737s0013, Araha.0656s0004, Araha.9776s0003, Araha.1742s0008, Araha.23420s0003, Araha.11097s0010, Araha.7904s0006, Araha.25336s0004, Araha.7406s0007, Araha.12285s0001, Araha.8490s0005, Araha.9836s0009, Araha.6847s0002, Araha.22395s0001, Araha.17461s0005, Araha.8636s0001, Araha.14034s0001, Araha.32519s0004, Araha.4197s0002, Araha.14169s0002,
Araha.2719s0001, Araha.4414s0016, Araha.7955s0005, Araha.15383s0008, Araha.0418s0004, Araha.8378s0001, Araha.0689s0012, Araha.1135s0011, Araha.9818s0005, Araha.1949s0008, Araha.7885s0002, Araha.13267s0004, Araha.12210s0017, Araha.5006s0015, Araha.1304s0014, Araha.10976s0014, Araha.2908s0003, Araha.6604s0002, Araha.17855s0001, Araha.13126s0004, Araha.12964s0003, Araha.0091s0009, Araha.6832s0003, Araha.19926s0002, Araha.16112s0001,
Araha.2295s0002, Araha.0687s0006, Araha.24922s0001, Araha.3864s0010, Araha.12227s0001, Araha.14926s0007, Araha.22556s0006, Araha.15647s0004, Araha.3205s0021, Araha.13660s0010, Araha.24158s0011, Araha.18004s0012, Araha.8306s0011, Araha.24158s0010, Araha.13048s0009, Araha.6196s0008, Araha.6616s0010, Araha.3868s0019, Araha.1146s0003, Araha.13195s0003, Araha.6538s0007, Araha.18004s0003, Araha.4629s0007, Araha.17389s0001, Araha.26563s0005,
Araha.22085s0003, Araha.0097s0005, Araha.0602s0007, Araha.2584s0012, Araha.23250s0002, Araha.3774s0001, Araha.16377s0001, Araha.1057s0004, Araha.1853s0006, Araha.13282s0005, Araha.0850s0001, Araha.33356s0002, Araha.3415s0004, Araha.1988s0003, Araha.11084s0003, Araha.0877s0002, Araha.1584s0003, Araha.17825s0009, Araha.2119s0017, Araha.10595s0003, Araha.7955s0018, Araha.8488s0008, Araha.3842s0007, Araha.19609s0002, Araha.0049s0015,
Araha.2546s0003, Araha.58822s0004, Araha.2321s0010, Araha.4433s0010, Araha.1407s0009, Araha.8819s0010, Araha.9057s0002, Araha.8952s0005, Araha.17647s0001, Araha.5421s0002, Araha.15805s0006, Araha.3134s0005, Araha.14387s0004, Araha.4235s0013, Araha.21152s0001, Araha.5506s0003, Araha.9637s0001, Araha.0625s0007, Araha.12146s0002, Araha.6832s0002, Araha.7904s0007, Araha.23420s0002, Araha.27173s0006, Araha.18637s0004, Araha.4414s0004,
Araha.4512s0001, Araha.0632s0007, Araha.3224s0002, Araha.0443s0002, Araha.1252s0005, Araha.3147s0013, Araha.13267s0005, Araha.7055s0001, Araha.5864s0002, Araha.9570s0001, Araha.26207s0001, Araha.11325s0007, Araha.6761s0008, Araha.5006s0001, Araha.6542s0009, Araha.19845s0009, Araha.0503s0005, Araha.3685s0008, Araha.0846s0002, Araha.26563s0006, Araha.8818s0006, Araha.1448s0008, Araha.1512s0002, Araha.5506s0002, Araha.13521s0004,
Araha.11825s0005, Araha.0846s0001, Araha.0262s0005, Araha.7283s0015, Araha.26667s0006, Araha.7517s0017, Araha.5397s0004, Araha.15883s0002, Araha.3182s0009, Araha.10835s0005, Araha.1503s0016, Araha.11209s0003, Araha.13521s0002, Araha.3034s0013, Araha.17825s0004, Araha.3845s0010, Araha.19188s0004, Araha.4409s0001, Araha.1584s0005, Araha.18158s0001, Araha.2549s0002, Araha.1089s0004, Araha.5131s0007
